Organism: Weissella halotolerans DSM 20190. Proteins placed by automatic annotation (unreviewed entries).

Member: beta-ketoacyl-[acyl-carrier-protein] synthase III (EC 2.3.1.180). Genes: fabH (IV68_GL000056, A0A0R2G7W9)
  malonyl-[ACP] + acetyl-CoA + H(+) = 3-oxobutanoyl-[ACP] + CO2 + CoA [RHEA:12080]
Member: beta-ketoacyl-[acyl-carrier-protein] synthase I (EC 2.3.1.41); beta-ketoacyl-[acyl-carrier-protein] synthase II (EC 2.3.1.179). Genes: IV68_GL000061 (A0A0R2FXW2)
  a fatty acyl-[ACP] + malonyl-[ACP] + H(+) = a 3-oxoacyl-[ACP] + holo-[ACP] + CO2 [RHEA:22836]
  (9Z)-hexadecenoyl-[ACP] + malonyl-[ACP] + H(+) = 3-oxo-(11Z)-octadecenoyl-[ACP] + holo-[ACP] + CO2 [RHEA:55040]
Other members. Genes: acpP (IV68_GL000974, A0A0R2FWD0), IV68_GL000062 (A0A0R2FYL0), acpP (IV68_GL000057, A0A0R2G0G7)

Pathway: fatty acid biosynthesis (lipid metabolism) in Weissella halotolerans DSM 20190.
